Organism: Streptomyces pristinaespiralis ATCC 25486. Proteins placed by automatic annotation (unreviewed entries).

Member: cytochrome-c oxidase (EC 7.1.1.9). Genes: SSDG_02887 (B5HCS1), SSDG_04957 (B5HIH1), SSDG_05213 (B5HJ76)
  4 Fe(II)-[cytochrome c] + O2 + 8 H(+)(in) = 4 Fe(III)-[cytochrome c] + 2 H2O + 4 H(+)(out) [RHEA:11436]

Pathway: oxidative phosphorylation (energy metabolism) in Streptomyces pristinaespiralis ATCC 25486.
